Pathway: One carbon pool by folate - Fuscovulum ytuae
KEGG pathway fyt00670
Organism: Fuscovulum ytuae (Prokaryotes > Bacteria > Alphaproteobacteria > Fuscovulum)
Projected from a reference pathway through KEGG orthologs, so not all of it need apply to this organism.
Only part of this genome's gene assignments is listed here.
Class: Metabolism > Metabolism of cofactors and vitamins

C1-unit interconversion, prokaryotes (module M00140, complete in this genome):
1) Tetrahydrofolate <=> 5,10-Methylenetetrahydrofolate. 5,10-Methylenetetrahydrofolate + Glycine + H2O <=> Tetrahydrofolate + L-Serine (R00945, EC 2.1.2.1). Catalysed by glycine hydroxymethyltransferase: QF092_11725, glyA (QF092_18445).
2) 5,10-Methylenetetrahydrofolate <=> 5,10-Methenyltetrahydrofolate. 5,10-Methylenetetrahydrofolate + NADP+ <=> 5,10-Methenyltetrahydrofolate + NADPH (R01220, EC 1.5.1.5). Catalysed by methylenetetrahydrofolate dehydrogenase (NADP+) / methenyltetrahydrofolate cyclohydrolase: folD (QF092_17950).
3) 5,10-Methenyltetrahydrofolate <=> 10-Formyltetrahydrofolate. 5,10-Methenyltetrahydrofolate + H2O <=> 10-Formyltetrahydrofolate + H+ (R01655, EC 3.5.4.9). Catalysed by methylenetetrahydrofolate dehydrogenase (NADP+) / methenyltetrahydrofolate cyclohydrolase: folD.
4) 10-Formyltetrahydrofolate <=> Tetrahydrofolate. Tetrahydrofolate + Formate + ATP <=> ADP + Orthophosphate + 10-Formyltetrahydrofolate (R00943, EC 6.3.4.3). Catalysed by formate--tetrahydrofolate ligase: QF092_17940.

Betaine biosynthesis, choline => betaine (module M00555, complete in this genome):
1) Choline => Betaine aldehyde. Choline + Acceptor <=> Betaine aldehyde + Reduced acceptor (R01025, EC 1.1.99.1). Catalysed by choline dehydrogenase: betA (QF092_07375), QF092_18955.
2) Betaine aldehyde => Betaine. Betaine aldehyde + NAD+ + H2O <=> Betaine + NADH + 2 H+ (R02565, EC 1.2.1.8). Catalysed by betaine-aldehyde dehydrogenase: betB (QF092_07385). Alternatively: Betaine aldehyde + NADP+ + H2O <=> Betaine + NADPH + 2 H+ (R02566, EC 1.2.1.8). Catalysed by betaine-aldehyde dehydrogenase: betB.

Methionine degradation (module M00035, partly present):
1) L-Methionine => S-Adenosyl-L-methionine. Orthophosphate + Diphosphate + S-Adenosyl-L-methionine <=> ATP + L-Methionine + H2O (R00177, EC 2.5.1.6). Catalysed by S-adenosylmethionine synthetase: metK (QF092_16440).
2) S-Adenosyl-L-methionine => S-Adenosyl-L-homocysteine. S-Adenosyl-L-methionine + DNA cytosine <=> S-Adenosyl-L-homocysteine + 5-Methylcytosine in DNA (R04858, EC 2.1.1.37). Catalysed by DNA (cytosine-5)-methyltransferase 1: dcm (QF092_18865).
3) S-Adenosyl-L-homocysteine => L-Homocysteine. S-Adenosyl-L-homocysteine + H2O <=> Adenosine + L-Homocysteine (R00192, EC 3.13.2.1). Catalysed by adenosylhomocysteinase: ahcY (QF092_12855).
4) L-Serine + L-Homocysteine => L-Cystathionine. Reaction R01290.

Further reactions:
  N,N-Dimethylglycine => Sarcosine. N,N-Dimethylglycine + Tetrahydrofolate + Electron-transferring flavoprotein <=> Sarcosine + 5,10-Methylenetetrahydrofolate + Reduced electron-transferring flavoprotein (R01565, EC 1.5.8.4). Catalysed by dimethylglycine dehydrogenase: QF092_02100, QF092_02620, QF092_10265, QF092_15240.
  L-Cystathionine => L-Cysteine. L-Cystathionine + H2O <=> L-Cysteine + Ammonia + 2-Oxobutanoate (R01001, EC 4.4.1.1). Catalysed by cystathionine gamma-lyase: QF092_02125.
  5-Methyltetrahydrofolate <=> Tetrahydrofolate. 5-Methyltetrahydrofolate + L-Homocysteine <=> Tetrahydrofolate + L-Methionine (R00946, EC 2.1.1.13). Catalysed by 5-methyltetrahydrofolate--homocysteine methyltransferase: QF092_04495, bmt (QF092_07295).
  Tetrahydrofolate <=> 5,10-Methylenetetrahydrofolate. [Protein]-S8-aminomethyldihydrolipoyllysine + Tetrahydrofolate <=> Dihydrolipoylprotein + 5,10-Methylenetetrahydrofolate + Ammonia (R04125, EC 2.1.2.10). Catalysed by glycine cleavage system T protein (aminomethyltransferase): QF092_01070, QF092_01100, gcvT (QF092_18255), QF092_19775.
  5,10-Methylenetetrahydrofolate <=> Dihydrofolate. dUMP + 5,10-Methylenetetrahydrofolate <=> Dihydrofolate + dTMP (R02101, EC 2.1.1.45). Catalysed by thymidylate synthase: QF092_08495.
  Dihydrofolate <=> Tetrahydrofolate. Tetrahydrofolate + NAD+ <=> Dihydrofolate + NADH + H+ (R00936, EC 1.5.1.3). Catalysed by dihydrofolate reductase: QF092_08490.
  Dihydrofolate <=> Tetrahydrofolate. Tetrahydrofolate + NADP+ <=> Dihydrofolate + NADPH + H+ (R00939, EC 1.5.1.3). Catalysed by dihydrofolate reductase: QF092_08490.
  5,10-Methylenetetrahydrofolate => 5-Methyltetrahydrofolate. 5-Methyltetrahydrofolate + NAD+ <=> 5,10-Methylenetetrahydrofolate + NADH + H+ (R07168, EC 1.5.1.54). Catalysed by methylenetetrahydrofolate reductase (NADH): QF092_04490, metF (QF092_07465).
  5,10-Methenyltetrahydrofolate => Folinic acid. Folinic acid <=> 5,10-Methenyltetrahydrofolate + H2O (R02300, EC 2.1.2.10). Catalysed by glycine cleavage system T protein (aminomethyltransferase): QF092_01070, QF092_01100, gcvT, QF092_19775.
  Folinic acid => 5,10-Methenyltetrahydrofolate. ATP + Folinic acid + H+ <=> ADP + Orthophosphate + 5,10-Methenyltetrahydrofolate (R02301, EC 6.3.3.2). Catalysed by 5-formyltetrahydrofolate cyclo-ligase: QF092_07610.
  5,10-Methenyltetrahydrofolate => Tetrahydrofolate. 5'-Phosphoribosylglycinamide + 5,10-Methenyltetrahydrofolate + H2O <=> 5'-Phosphoribosyl-N-formylglycinamide + Tetrahydrofolate (R04326, EC 2.1.2.2). Catalysed by phosphoribosylglycinamide formyltransferase 1: purN (QF092_05570).
  10-Formyltetrahydrofolate <=> Tetrahydrofolate. 10-Formyltetrahydrofolate + 5'-Phosphoribosylglycinamide <=> Tetrahydrofolate + 5'-Phosphoribosyl-N-formylglycinamide (R04325, EC 2.1.2.2). Catalysed by phosphoribosylglycinamide formyltransferase 1: purN.
  10-Formyltetrahydrofolate <=> Tetrahydrofolate. 10-Formyltetrahydrofolate + 1-(5'-Phosphoribosyl)-5-amino-4-imidazolecarboxamide <=> Tetrahydrofolate + 1-(5'-Phosphoribosyl)-5-formamido-4-imidazolecarboxamide (R04560, EC 2.1.2.3). Catalysed by phosphoribosylaminoimidazolecarboxamide formyltransferase / IMP cyclohydrolase: purH (QF092_13820).
  Folate => Tetrahydrofolate. Tetrahydrofolate + 2 NAD+ <=> Folate + 2 NADH + 2 H+ (R00937, EC 1.5.1.3). Catalysed by dihydrofolate reductase: QF092_08490.
  Folate => Tetrahydrofolate. Tetrahydrofolate + 2 NADP+ <=> Folate + 2 NADPH + 2 H+ (R00940, EC 1.5.1.3). Catalysed by dihydrofolate reductase: QF092_08490.
  Folate <=> Dihydrofolate. Dihydrofolate + NAD+ <=> Folate + NADH + H+ (R02235, EC 1.5.1.3). Catalysed by dihydrofolate reductase: QF092_08490.
  Folate <=> Dihydrofolate. Dihydrofolate + NADP+ <=> Folate + NADPH + H+ (R02236, EC 1.5.1.3). Catalysed by dihydrofolate reductase: QF092_08490.

Other genes on the map:
  gcvP (QF092_18265): aminomethyl-transferring glycine dehydrogenase [K00281; EC 1.4.4.2]
  lpdA (QF092_03490): dihydrolipoyl dehydrogenase [K00382; EC 1.8.1.4]
  lpdA (QF092_08975): dihydrolipoyl dehydrogenase [K00382; EC 1.8.1.4]
  gcvH (QF092_18260): glycine cleavage system protein GcvH [K02437]

Modules complete in this genome:
  C1-unit interconversion, prokaryotes (M00140)
  Betaine biosynthesis, choline => betaine (M00555)
  Glycine cleavage system (M00621)
